UDP-N-acetyl-alpha-D-glucosamine biosynthesis in Thermotomaculum hydrothermale

Class: Nucleotide-sugar biosynthesis. Proteins placed by automatic annotation (unreviewed entries).

Sub-pathway: UDP-N-acetyl-alpha-D-glucosamine from N-acetyl-alpha-D-glucosamine 1-phosphate
Step 1 of 1: UDP-N-acetylglucosamine diphosphorylase (EC 2.7.7.23); glucosamine-1-phosphate N-acetyltransferase (EC 2.3.1.157). Genes: glmU (TTHT_1488, A0A7R6PI33)
  N-acetyl-alpha-D-glucosamine 1-phosphate + UTP + H(+) = UDP-N-acetyl-alpha-D-glucosamine + diphosphate [RHEA:13509]
  alpha-D-glucosamine 1-phosphate + acetyl-CoA = N-acetyl-alpha-D-glucosamine 1-phosphate + CoA + H(+) [RHEA:13725]
